L-valine biosynthesis in Halomicrobium zhouii

Class: Amino-acid biosynthesis. Proteins placed by automatic annotation (unreviewed entries).

Sub-pathway: L-valine from pyruvate
Step 1 of 4: acetolactate synthase (EC 2.2.1.6). Genes: SAMN05216559_2948 (A0A1I6LR54), SAMN05216559_2947 (A0A1I6LRC3)
  2 pyruvate + H(+) = (2S)-2-acetolactate + CO2 [RHEA:25249]
Step 2 of 4: ketol-acid reductoisomerase (NADP(+)) (EC 1.1.1.86); ketol-acid reductoisomerase [NAD(P)(+)] (EC 1.1.1.383); ketol-acid reductoisomerase (NAD(+)) (EC 1.1.1.382). Genes: ilvC (SAMN05216559_2949, A0A1I6LRM3)
  (2R)-2,3-dihydroxy-3-methylbutanoate + NADP(+) = (2S)-2-acetolactate + NADPH + H(+) [RHEA:22068]
  (2R,3R)-2,3-dihydroxy-3-methylpentanoate + NADP(+) = (S)-2-ethyl-2-hydroxy-3-oxobutanoate + NADPH + H(+) [RHEA:13493]
  (2R)-2,3-dihydroxy-3-methylbutanoate + NAD(+) = (2S)-2-acetolactate + NADH + H(+) [RHEA:30627]
Step 3 of 4: dihydroxy-acid dehydratase (EC 4.2.1.9). Genes: ilvD (SAMN05216559_1097, A0A1I6KMS2)
  (2R)-2,3-dihydroxy-3-methylbutanoate = 3-methyl-2-oxobutanoate + H2O [RHEA:24809]
  (2R,3R)-2,3-dihydroxy-3-methylpentanoate = (S)-3-methyl-2-oxopentanoate + H2O [RHEA:27694]
Step 4 of 4: branched-chain-amino-acid transaminase (EC 2.6.1.42). Genes: ilvE (SAMN05216559_0648, A0A1I6KET4)
  L-valine + 2-oxoglutarate = 3-methyl-2-oxobutanoate + L-glutamate [RHEA:24813]
  L-leucine + 2-oxoglutarate = 4-methyl-2-oxopentanoate + L-glutamate [RHEA:18321]
  L-isoleucine + 2-oxoglutarate = (S)-3-methyl-2-oxopentanoate + L-glutamate [RHEA:24801]
